GDP-L-fucose biosynthesis via de novo pathway in Thauera chlorobenzoica

Class: Nucleotide-sugar biosynthesis. Proteins placed by automatic annotation (unreviewed entries).

Sub-pathway: GDP-L-fucose from GDP-alpha-D-mannose
Step 2 of 2: GDP-L-fucose synthase (EC 1.1.1.271). Genes: fcl (Tchl_0887, A0A1L6FA38)
  GDP-beta-L-fucose + NADP(+) = GDP-4-dehydro-alpha-D-rhamnose + NADPH + H(+) [RHEA:18885]
